One subsystem of Path2Models BMID000000141575, a genome-scale metabolic model of Drosophila mojavensis: 30 reactions and 30 genes.
The model assigns no subsystems; reactions are grouped by the KEGG pathway of their KEGG reaction, so a group may be only a fragment of its pathway. Arrows are two-way because the pipeline did not curate directions.

- H2O + L-glutamine zwitterion + 5-phosphoribosyl diphosphate ⇌ diphosphate(3-) + 5-phosphonato-D-ribosylaminium(1-) + L-glutamate in the intracellular. 5-phosphoribosylamine:diphosphate phospho-alpha-D-ribosyltransferase (glutamate-amidating) (EC 2.4.2.14), encoded by LOC6581749 or LOC6573814.
- H2O + 2 ATP + L-glutamine zwitterion + bicarbonate ⇌ 2 H(+) + carbamoyl phosphate(2-) + 2 ADP + L-glutamate + phosphate in the intracellular. hydrogen-carbonate:L-glutamine amido-ligase (ADP-forming, carbamate-phosphorylating) (EC 6.3.5.5), encoded by rudimentary.
- H(+) + N-carbamoyl-L-aspartate(2-) + phosphate ⇌ carbamoyl phosphate(2-) + L-aspartate(1-) in the intracellular. carbamoyl-phosphate:L-aspartate carbamoyltransferase (EC 2.1.3.2), encoded by rudimentary.
- H(+) + IMP(2-) + L-aspartate(1-) + GTP ⇌ 2 H(+) + GDP(2-) + N(6)-(1,2-dicarboxylatoethyl)-AMP(4-) + phosphate in the intracellular. IMP:L-aspartate ligase (GDP-forming) (EC 6.3.4.4), encoded by Adss.
- AMP + fumarate(2-) ⇌ N(6)-(1,2-dicarboxylatoethyl)-AMP(4-) in the intracellular. N6-(1,2-dicarboxyethyl)AMP AMP-lyase (fumarate-forming) (EC 4.3.2.2), encoded by Adsl.
- H2O + ATP + L-glutamine zwitterion + L-aspartate(1-) ⇌ H(+) + diphosphate(3-) + AMP + L-asparagine zwitterion + L-glutamate in the intracellular. L-aspartate:L-glutamine amido-ligase (AMP-forming) (EC 6.3.5.4), encoded by LOC6582043 or LOC6582044.
- H(+) + diphosphate(3-) + AMP + L-asparagine zwitterion ⇌ NH4(+) + ATP + L-aspartate(1-) in the intracellular. L-aspartate:ammonia ligase (AMP-forming) (EC 6.3.1.1, 6.3.5.4), encoded by LOC6582043 or LOC6582044.
- oxaloacetate + L-glutamate ⇌ 2-oxoglutarate + L-aspartate(1-) in the intracellular. L-Aspartate:2-oxoglutarate aminotransferase (EC 2.6.1.1), encoded by Got2 or Got1 or LOC6583747.
- pyruvate + L-glutamate ⇌ 2-oxoglutarate + L-alanine zwitterion in the intracellular. L-Alanine:2-oxoglutarate aminotransferase (EC 2.6.1.2), encoded by LOC6583747 or LOC6582628 or Agxt or Got2 or Got1.
- H(+) + 2-oxoglutarate + L-glutamine zwitterion + NADPH ⇌ NADP(+) + 2 L-glutamate in the intracellular. L-Glutamate:NADP+ oxidoreductase (transaminating) (EC 1.4.1.13), encoded by LOC6582526 or Gdh or LOC6573087 or LOC6573086.
- H(+) + NADH(2-) + 2-oxoglutarate + L-glutamine zwitterion ⇌ NAD(+) + 2 L-glutamate in the intracellular. L-glutamate:NAD+ oxidoreductase (transaminating) (EC 1.4.1.14), encoded by LOC6582526 or Gdh or LOC6573087 or LOC6573086.
- H2O + NAD(+) + L-glutamate ⇌ H(+) + NADH(2-) + NH4(+) + 2-oxoglutarate in the intracellular. L-glutamate:NAD+ oxidoreductase (deaminating) (EC 1.4.1.2, 1.4.1.3, 1.4.1.4), encoded by Gdh or LOC6573087 or LOC6573086 or LOC6582526.
- H2O + NADP(+) + L-glutamate ⇌ H(+) + NH4(+) + 2-oxoglutarate + NADPH in the intracellular. L-Glutamate:NADP+ oxidoreductase (deaminating) (EC 1.4.1.13, 1.4.1.2, 1.4.1.3, 1.4.1.4), encoded by Gdh or LOC6573087 or LOC6573086 or LOC6582526.
- 4-oxobutanoate + L-glutamate ⇌ 4-aminobutanoate + 2-oxoglutarate in the intracellular. 4-aminobutanoate:2-oxoglutarate aminotransferase (EC 2.6.1.19), encoded by Gabat.
- H(+) + L-glutamate ⇌ CO(2) + 4-aminobutanoate in the intracellular. L-glutamate 1-carboxy-lyase (4-aminobutanoate-forming) (EC 4.1.1.15, 4.1.1.19), encoded by Gad1 or black.
- 4-oxobutanoate + L-alanine zwitterion ⇌ 4-aminobutanoate + pyruvate in the intracellular. 4-aminobutyrate transaminase (pyruvate dependent) (EC 2.6.1.-, 2.6.1.96), encoded by Gabat.
- pyruvate + glycine ⇌ L-alanine zwitterion + glyoxylate in the intracellular. L-Alanine:glyoxylate aminotransferase (EC 2.6.1.44), encoded by LOC6582628 or Agxt or LOC6583747.
- H2O + L-alanine zwitterion + NAD(+) ⇌ H(+) + NADH(2-) + NH4(+) + pyruvate in the intracellular. L-Alanine:NAD+ oxidoreductase (deaminating) (EC 1.4.1.1), encoded by LOC6582628 or LOC6583747 or Agxt.
- 2 H2O + (S)-1-pyrroline-5-carboxylate + NAD(+) ⇌ H(+) + NADH(2-) + L-glutamate in the intracellular. (S)-1-pyrroline-5-carboxylate:NAD+ oxidoreductase (EC 1.5.1.-, 1.5.1.12), encoded by P5CDh1.
- H(+) + L-glutamine zwitterion + ADP + phosphate ⇌ NH4(+) + ATP + L-glutamate in the intracellular. L-Glutamate:ammonia ligase (ADP-forming) (EC 6.3.1.2), encoded by Gs2 or Gs1 or GLS.
- H2O + L-glutamine zwitterion ⇌ NH4(+) + L-glutamate in the intracellular. L-Glutamine amidohydrolase (EC 1.4.1.13, 1.4.7.1, 3.5.1.2, 3.5.1.38, 4.3.3.6, 6.3.5.4, 6.3.5.5), encoded by GLS or Gs2 or Gs1.
- 2 H2O + (S)-1-pyrroline-5-carboxylate + NADP(+) ⇌ H(+) + NADPH + L-glutamate in the intracellular. (S)-1-pyrroline-5-carboxylate:NADP+ oxidoreductase (EC 1.5.1.12), encoded by P5CDh1.
- L-glutamine zwitterion + beta-D-fructofuranose 6-phosphate(2-) ⇌ 2-ammonio-2-deoxy-D-glucopyranose 6-phosphate(1-) + L-glutamate in the intracellular. L-glutamine:D-fructose-6-phosphate isomerase (deaminating) (EC 2.6.1.16), encoded by Gfat2 or LOC6573100 or Oscillin.
- H2O + 2-oxosuccinamate ⇌ NH4(+) + oxaloacetate in the intracellular. 2-oxosuccinamate amidohydrolase (EC 3.5.1.-, 3.5.1.3), encoded by LOC6572392.
- H2O + dioxygen + D-aspartate(1-) ⇌ NH4(+) + hydrogen peroxide + oxaloacetate in the intracellular. D-Aspartate:oxygen oxidoreductase (deaminating) (EC 1.4.3.1, 1.4.3.15), encoded by Daao1.
- H2O + 2-oxoglutaramate ⇌ NH4(+) + 2-oxoglutarate in the intracellular. 2-oxoglutaramate amidohydrolase (EC 3.5.1.-, 3.5.1.111, 3.5.1.3, 3.5.1.36), encoded by LOC6572392.
- NH4(+) + L-aspartate(1-) ⇌ L-asparagine zwitterion + H2O in the intracellular. L-Asparagine amidohydrolase (EC 3.5.1.1, 3.5.1.38, 3.5.5.4), encoded by LOC6582043 or LOC6582044.
- pyruvate + L-aspartate(1-) ⇌ L-alanine zwitterion + oxaloacetate in the intracellular. L-alanine:oxaloacetate aminotransferase (EC 2.6.1.12), encoded by LOC6582628 or LOC6583747 or Agxt.
- H(+) + diphosphate(3-) + AMP + (N(omega)-L-arginino)succinate(1-) ⇌ L-citrulline zwitterion + ATP + L-aspartate(1-) in the intracellular. L-Citrulline:L-aspartate ligase (AMP-forming) (EC 6.3.4.5), encoded by Ass.
- L-argininium(1+) + fumarate(2-) ⇌ (N(omega)-L-arginino)succinate(1-) in the intracellular. 2-(Nomega-L-arginino)succinate arginine-lyase (fumarate-forming) (EC 4.3.2.1), encoded by Argl.

Subsystem: Alanine, aspartate and glutamate metabolism